One subsystem of AGORA2 Actinomyces europaeus UMB0652 ERR1203664 17957 1 76 1, a genome-scale metabolic model of Actinomyces europaeus UMB0652 ERR1203664 17957 1 76 1, version 2.01: 6 reactions and 7 genes.

1. b-galactosidase, EC 3.2.1.23
   H2O + Lactose => D-Galactose + D-glucose  (cytosol)
   Genes: CJ185_RS05595 or CJ185_RS01900 or CJ185_RS02885

2. Galactokinase, EC 2.7.1.6
   ATP + D-Galactose => ADP + D-galactopyranose 1-phosphate + H+  (cytosol)
   Genes: CJ185_RS07295

3. Galactose-1-Phosphate Uridylyltransferase, EC 2.7.7.10, 2.7.7.64
   D-galactopyranose 1-phosphate + H+ + UTP <=> Diphosphate + UDP-D-galactose(2-)  (cytosol)
   Genes: CJ185_RS07300

4. UDPglucose 4-Epimerase, EC 5.1.3.2
   UDPglucose <=> UDP-D-galactose(2-)  (cytosol)
   Genes: CJ185_RS03020

5. UDPglucose-Hexose-1-Phosphate Uridylyltransferase, EC 2.7.7.12
   D-galactopyranose 1-phosphate + UDPglucose <=> D-Glucose 1-phosphate + UDP-D-galactose(2-)  (cytosol)

6. UTP-Glucose-1-Phosphate Uridylyltransferase, EC 2.7.7.9
   D-Glucose 1-phosphate + H+ + UTP <=> Diphosphate + UDPglucose  (cytosol)
   Genes: CJ185_RS09385

Genes: CJ185_RS07295, CJ185_RS07300, CJ185_RS09385, CJ185_RS05595, CJ185_RS01900, CJ185_RS02885, CJ185_RS03020

Subsystem: Galactose metabolism